A KEGG organism pathway
Organism: Victivallales bacterium CCUG 44730 (Prokaryotes > Bacteria > Lentisphaerota > unclassified Victivallales)
Genes are placed on KEGG's reference pathway by orthology. The organism may not use every step.

Reaction sequence 1
1. D-Galacturonate <=> D-Tagaturonate (R01983, EC 5.3.1.12). Catalysed by glucuronate isomerase: C5Q97_13475.
2. D-Tagaturonate => D-Altronate. D-Altronate + NAD+ <=> D-Tagaturonate + NADH + H+ (R02555, EC 1.1.1.58). Catalysed by tagaturonate reductase: C5Q97_06235.
3. D-Altronate => 2-Dehydro-3-deoxy-D-gluconate. D-Altronate <=> 2-Dehydro-3-deoxy-D-gluconate + H2O (R01540, EC 4.2.1.7). Catalysed by altronate hydrolase: C5Q97_06240.
4. 2-Dehydro-3-deoxy-D-gluconate <=> 2-Dehydro-3-deoxy-6-phospho-D-gluconate. ATP + 2-Dehydro-3-deoxy-D-gluconate <=> ADP + 2-Dehydro-3-deoxy-6-phospho-D-gluconate (R01541, EC 2.7.1.45). Catalysed by 2-dehydro-3-deoxygluconokinase: C5Q97_02865, C5Q97_08070.
5. 2-Dehydro-3-deoxy-6-phospho-D-gluconate <=> Pyruvate + D-Glyceraldehyde 3-phosphate. 2-Dehydro-3-deoxy-6-phospho-D-gluconate <=> D-Glyceraldehyde 3-phosphate + Pyruvate (R05605, EC 4.1.2.14). Catalysed by 2-dehydro-3-deoxyphosphogluconate aldolase / (4S)-4-hydroxy-2-oxoglutarate aldolase: C5Q97_08075.

Further reactions
* UDP-glucose <=> UDP-glucuronate. UDP-glucose + H2O + 2 NAD+ <=> UDP-glucuronate + 2 NADH + 2 H+ (R00286, EC 1.1.1.22). Catalysed by UDPglucose 6-dehydrogenase: C5Q97_01400.
* beta-D-Glucuronoside => D-Glucuronate. H2O + beta-D-Glucuronoside <=> D-Glucuronate + Alcohol (R01478, EC 3.2.1.31). Catalysed by beta-glucuronidase: C5Q97_21415, C5Q97_18465.
* Xylitol <=> D-Xylulose. Xylitol + NAD+ <=> D-Xylulose + NADH + H+ (R01896, EC 1.1.1.14). Catalysed by L-iditol 2-dehydrogenase: C5Q97_08425.
* D-Xylulose <=> D-Xylulose 5-phosphate. ATP + D-Xylulose <=> ADP + D-Xylulose 5-phosphate (R01639, EC 2.7.1.17). Catalysed by xylulokinase: xylB (C5Q97_21245), C5Q97_19555.
* D-Glucose 1-phosphate => UDP-glucose. UTP + D-Glucose 1-phosphate <=> Diphosphate + UDP-glucose (R00289, EC 2.7.7.9). Catalysed by UTP--glucose-1-phosphate uridylyltransferase: galU (C5Q97_20055).
* D-Glucuronate <=> D-Fructuronate (R01482, EC 5.3.1.12). Catalysed by glucuronate isomerase: C5Q97_13475.
* D-Mannonate <=> 2-Dehydro-3-deoxy-D-gluconate. D-Mannonate <=> 2-Dehydro-3-deoxy-D-gluconate + H2O (R05606, EC 4.2.1.8). Catalysed by mannonate dehydratase: C5Q97_21070, uxuA (C5Q97_00500).
* D-Glucuronate <=> D-Glucuronate 1-phosphate. ATP + D-Glucuronate <=> ADP + D-Glucuronate 1-phosphate (R01476, EC 2.7.1.43). Catalysed by glucuronokinase: C5Q97_20050.
* L-Xylulose <=> L-Xylulose 1-phosphate. ATP + L-Xylulose <=> ADP + L-Xylulose 1-phosphate (R01902, EC 2.7.1.5). Catalysed by rhamnulokinase: C5Q97_13410.
* D-Xylose <=> D-Xylulose (R01432, EC 5.3.1.5). Catalysed by xylose isomerase: C5Q97_19550.
* D-Xylulose <=> D-Lyxose (R01898, EC 5.3.1.15). Catalysed by D-lyxose ketol-isomerase: C5Q97_21155, C5Q97_07535.
* D-Tagaturonate <=> D-Fructuronate (R11624, EC 5.1.2.7). Catalysed by tagaturonate epimerase: C5Q97_17145.
* D-Ribulose 5-phosphate <=> D-Xylulose 5-phosphate (R01529, EC 5.1.3.1). Catalysed by ribulose-phosphate 3-epimerase: rpe (C5Q97_08475).
* D-Arabinose <=> D-Ribulose (R01577, EC 5.3.1.3). Catalysed by L-fucose/D-arabinose isomerase: C5Q97_02135.
* D-Ribulose <=> D-Ribulose 5-phosphate. ATP + D-Ribulose <=> ADP + D-Ribulose 5-phosphate (R01526, EC 2.7.1.16). Catalysed by L-ribulokinase: C5Q97_00485.
* D-Ribulose 1-phosphate <=> Glycerone phosphate + Glycolaldehyde (R12696, EC 4.1.2.17). Catalysed by L-fuculose-phosphate aldolase: C5Q97_05130.
* L-Arabinose <=> L-Ribulose (R01761, EC 5.3.1.4). Catalysed by L-arabinose isomerase: C5Q97_00495, C5Q97_05685.
* L-Ribulose <=> L-Ribulose 5-phosphate. ATP + L-Ribulose <=> ADP + L-Ribulose 5-phosphate (R02439, EC 2.7.1.16). Catalysed by L-ribulokinase: C5Q97_00485.
* L-Ribulose 5-phosphate <=> D-Xylulose 5-phosphate (R05850, EC 5.1.3.4). Catalysed by L-ribulose-5-phosphate 4-epimerase: araD (C5Q97_00490).

This pathway is Pentose and glucuronate interconversions - Victivallales bacterium CCUG 44730.
KEGG pathway vbc00040
Class: Metabolism > Carbohydrate metabolism

Modules complete in this genome
* Galacturonate degradation, bacteria, galacturonate => pyruvate + glyceraldehyde-3P (M00631)
